Organism: Bison bison bison. Proteins placed by automatic annotation (unreviewed entries).

Member: molybdopterin synthase (EC 2.8.1.12). Genes: MOCS2 (A0A6P3IMF1)
  2 [molybdopterin-synthase sulfur-carrier protein]-C-terminal-Gly-aminoethanethioate + cyclic pyranopterin phosphate + H2O = molybdopterin + 2 [molybdopterin-synthase sulfur-carrier protein]-C-terminal Gly-Gly + 2 H(+) [RHEA:26333]
Member: molybdopterin molybdotransferase (EC 2.10.1.1); molybdopterin adenylyltransferase (EC 2.7.7.75). Genes: GPHN (A0A6P3I099)
  adenylyl-molybdopterin + molybdate = Mo-molybdopterin + AMP + H(+) [RHEA:35047]
  molybdopterin + ATP + H(+) = adenylyl-molybdopterin + diphosphate [RHEA:31331]
Member: molybdopterin-synthase adenylyltransferase (EC 2.7.7.80); molybdopterin synthase sulfurtransferase (EC 2.8.1.11). Genes: MOCS3 (A0A6P3H2Q6)
  [molybdopterin-synthase sulfur-carrier protein]-C-terminal Gly-Gly + ATP + H(+) = [molybdopterin-synthase sulfur-carrier protein]-C-terminal Gly-Gly-AMP + diphosphate [RHEA:43616]
  [molybdopterin-synthase sulfur-carrier protein]-C-terminal Gly-Gly-AMP + S-sulfanyl-L-cysteinyl-[cysteine desulfurase] + AH2 = [molybdopterin-synthase sulfur-carrier protein]-C-terminal-Gly-aminoethanethioate + L-cysteinyl-[cysteine desulfurase] + A + AMP + 2 H(+) [RHEA:48612]
Member: cyclic pyranopterin monophosphate synthase (EC 4.6.1.17); GTP 3',8-cyclase (EC 4.1.99.22). Genes: MOCS1 (A0A6P3JAA3)
  (8S)-3',8-cyclo-7,8-dihydroguanosine 5'-triphosphate = cyclic pyranopterin phosphate + diphosphate [RHEA:49580]
  GTP + AH2 + S-adenosyl-L-methionine = (8S)-3',8-cyclo-7,8-dihydroguanosine 5'-triphosphate + 5'-deoxyadenosine + L-methionine + A + H(+) [RHEA:49576]
Other members. Genes: LOC104993065 (A0A6P3HYR5)

Pathway: molybdopterin biosynthesis (cofactor biosynthesis) in Bison bison bison.
